Organism: Raoultibacter timonensis CE91-St30, genome GCF_022845715.1 (Actinomycetota); 6 of 12 orthologous groups of one pathway present.

- RlmH, 23S rRNA pseudoU1915 N3-methylase RlmH (COG1576; EC 2.1.1.177): MWL89_RS02715 (WP_244412574.1, 156 aa)
  pseudouridine(1915) in 23S rRNA + S-adenosyl-L-methionine = N(3)-methylpseudouridine(1915) in 23S rRNA + S-adenosyl-L-homocysteine + H(+)
- RlmK, 23S rRNA G2069 N7-methylase RlmK or C1962 C5-methylase RlmI (COG1092; EC 2.1.1.264): MWL89_RS07120 (WP_244412394.1, 753 aa)
  guanosine(2069) in 23S rRNA + S-adenosyl-L-methionine = N(2)-methylguanosine(2069) in 23S rRNA + S-adenosyl-L-homocysteine + H(+)
- RlmL, 23S rRNA G2445 N2-methylase RlmL (COG0116; EC 2.1.1.173): MWL89_RS07120 (WP_244412394.1, 753 aa)
  guanosine(2445) in 23S rRNA + S-adenosyl-L-methionine = N(2)-methylguanosine(2445) in 23S rRNA + S-adenosyl-L-homocysteine + H(+)
- RlmN, 23S rRNA A2503 and tRNA A37 adenine C2-methylase RlmN (COG0820; EC 2.1.1.192): MWL89_RS00055 (WP_244387440.1, 344 aa)
  (1) adenosine(2503) in 23S rRNA + 2 reduced [2Fe-2S]-[ferredoxin] + 2 S-adenosyl-L-methionine = 2-methyladenosine(2503) in 23S rRNA + 5'-deoxyadenosine + L-methionine + 2 oxidized [2Fe-2S]-[ferredoxin] + S-adenosyl-L-homocysteine. (2) adenosine(37) in tRNA + 2 reduced [2Fe-2S]-[ferredoxin] + 2 S-adenosyl-L-methionine = 2-methyladenosine(37) in tRNA + 5'-deoxyadenosine + L-methionine + 2 oxidized [2Fe-2S]-[ferredoxin] + S-adenosyl-L-homocysteine
- RlhA, 23S rRNA C2501 and tRNA U34 5'-hydroxylation protein RlhA/YrrN/YrrO (COG0826): MWL89_RS02605 (WP_244411647.1, 285 aa), MWL89_RS04740 (WP_244411954.1, 429 aa), MWL89_RS11295 (WP_244386080.1, 402 aa), MWL89_RS12425 (WP_244386343.1, 824 aa)
- RluA, 23S rRNA- or tRNA-specific pseudouridine synthase RluA (COG0564; EC 5.4.99.28;EC 5.4.99.29): MWL89_RS08175 (WP_244412569.1, 339 aa)
  uridine(32) in tRNA = pseudouridine(32) in tRNA; uridine(746) in 23S rRNA = pseudouridine(746) in 23S rRNA
Not found in this genome: RlmE (COG0293), RlmF (COG3129), RlmJ (COG2961), RlmM (COG2933), MrnC (COG1939), YhaM (COG3481)

Pathway or system: 23S rRNA modification.
